L-lysine biosynthesis VI

Organism: Zea mays M37W
Source: MaizeGDB_E2P2_M37W E2P2 pathway table (computationally predicted pathway/genome database)

Identifier: PWY-5097
Pathway class: L-lysine Biosynthesis
Evidence in the reference record: computational

Summary (from the reference record of this pathway):
Lysine biosynthesis in plants was thought to be identical to the prokaryotic DAP (diaminopimelate) pathway that uses N-succinylated intermediates [PMID 15652176] (See L-lysine biosynthesis I in MetaCyc). However the Arabidopsis genome does not contain a tetrahydrodipicolinate succinylase homolog catalyzing reaction EC 2.3.1.117. Further more, the Arabidopsis homologs of N-succinyldiaminopimelate-aminotransferase and N-succinyl-L-diaminopimelate desuccinylase, catalyzing the consequent steps 2.6.1.17 and 3.5.1.18, respectively, are not likely to function in lysine biosynthesis[PMID 15652176]. It suggested that plants may synthesize lysine via an enzyme that by pass the three reactions by directly converting tetrahydrodipicolinate to L,L-diaminopimelate. An recent article by Hudson and colleagues [PMID 16361515] indeed demonstrated that Arabidopsis has an functional L,L-diaminopimelate aminotransferase that fulfills the catalytic activity. In addition, this enzymatic activity was detected in several other plant species including soybean, spinach, and moss (P. patens) [PMID 16361515]. The Arabidopsis enzyme catalyzes a reversible reaction. Although the forward reaction towards lysine biosynthesis is unfavorable, the enzyme was shown to be involved in lysine biosynthesis under physiological conditions by functional complementation of the E.coli lysine biosynthesis double mutant of dapD and dapE. The first committed enzyme of lysine biosynthesis, dihydrodipicolinate synthase, is feedback regulated by lysine[PMID 8000011]. Its catalyzed reaction is the rate-limiting step for lysine biosynthesis. L,L-diaminopimelate aminotransferase may impose another regulation point of lysine biosynthesis. Using maize cultured embryo cells, it was shown that the overall rate of lysine synthesis is in the same range of the forward reaction catalyzed by L,L-diaminopimelate aminotransferase [PMID 16361515]. Lysine biosynthesis occurs within chloroplasts. No evidence exists for extra plastidic location of the pathway [PMID 15652176]. General Background Several pathways have been recognized in bacteria, most algae, fungi and higher plants for the biosynthesis of lysine. They are divided into two groups - the diaminopimelate (DAP) pathways, and the L-2-aminoadipate (AAA) pathways. In the pathways that belong to the DAP group, lysine is produced from aspartate (along with methionine, threonine and isoleucine). All of these pathways share the upper segments, which include the four steps required for conversion of L-aspartate to (S)-2,3,4,5-tetrahydrodipicolinate. They also share the last step, which is the conversion of the intermediate meso-diaminopimelate (D,L-DAP, or meso-DAP) to lysine. However, these pathways differ in the routes leading from (S)-2,3,4,5-tetrahydrodipicolinate to meso-diaminopimelate. The four variations include: (I) the succinylase variant (see L-lysine biosynthesis I), which involves succinylated intermediates. In this route (S)-2,3,4,5-tetrahydrodipicolinate is coverted to meso-diaminopimelate in four enzymatic steps. (II) the acetylase variant (see L-lysine biosynthesis II), which involves acetylated intermediates. This route also involves four enzymatic steps for the conversion of (S)-2,3,4,5-tetrahydrodipicolinate to meso-diaminopimelate. (III) the dehydrogenase variant (see L-lysine biosynthesis III), in which (S)-2,3,4,5-tetrahydrodipicolinate is converted to meso-diaminopimelate in a single enzymatic step. (IV) the diaminopimelate-aminotransferase variant (see L-lysine biosynthesis VI), in which (S)-2,3,4,5-tetrahydrodipicolinate is converted to meso-diaminopimelate in two steps. (VI) the L,L-diaminopimelate aminotransferase variant (this pathway), in which (S)-2,3,4,5-tetrahydrodipicolinate is converted to L,L-diaminopimelate in a single step. In addition to lysine, the pathways in this group also produce meso-DAP, which is an important metabolite on its own (for example, as a constituent of bacterial cell wall peptidoglycan). The two other pathways belong to the L-2-aminoadipate group. They are found in organisms that have no requirement for meso-DAP, as it is not a component of their cell walls. These pathways also share the first segments, leading to the synthesis of the intermediate α-aminoadipate. However, in yeast and fungi, as well as Euglena, the pathway continues with the key enzyme α-aminoadipate reductase, leading to the intermediate saccharopine (see L-lysine biosynthesis IV), while in prokaryotes the pathway continues in a path similar to bacterial arginine biosynthesis (see L-lysine biosynthesis V). Most of the bacteria which have been investigated in detail appear to utilize only one of these pathways [PMID 1906065]. A few exceptions include Paenibacillus macerans, in which variants (II) and (III) seem to coexist, and Corynebacterium glutamicum, in which variant (I) and (III) coexist [PMID 1906065]. Lysine is one of the 10 essential amino acids that mammals are unable to synthesize, and must therefore acquire in their diets.

Reactions in order:
1. L-aspartate + ATP => L-aspartyl-4-phosphate + ADP (EC 2.7.2.4; ASPARTATEKIN-RXN)
   enzyme: aspartate kinase, encoded by Zm00032ab066950, Zm00032ab083590, Zm00032ab098130, Zm00032ab100820, Zm00032ab146520, Zm00032ab182780, Zm00032ab182790, Zm00032ab182800, Zm00032ab187230, Zm00032ab204590, Zm00032ab305190, Zm00032ab311990, Zm00032ab322240
2. L-aspartyl-4-phosphate + NADPH + H+ <=> L-aspartate 4-semialdehyde + phosphate + NADP+ (EC 1.2.1.11; ASPARTATE-SEMIALDEHYDE-DEHYDROGENASE-RXN)
   enzyme: aspartate-semialdehyde dehydrogenase, encoded by Zm00032ab221790
3. pyruvate + L-aspartate 4-semialdehyde => (2S,4S)-4-hydroxy-2,3,4,5-tetrahydrodipicolinate + H2O + H+ (EC 4.3.3.7; DIHYDRODIPICSYN-RXN)
   enzyme: 4-hydroxy-tetrahydrodipicolinate synthase, encoded by Zm00032ab075970, Zm00032ab236950, Zm00032ab405990
4. (2S,4S)-4-hydroxy-2,3,4,5-tetrahydrodipicolinate + NAD(P)H + H+ => (S)-2,3,4,5-tetrahydrodipicolinate + NAD(P)+ + H2O (EC 1.17.1.8; RXN-14014)
   enzyme: 4-hydroxy-tetrahydrodipicolinate reductase, encoded by Zm00032ab001340, Zm00032ab181320, Zm00032ab415830
5. (S)-2,3,4,5-tetrahydrodipicolinate + L-glutamate + H2O + H+ <=> L,L-diaminopimelate + 2-oxoglutarate (EC 2.6.1.83; RXN-7737)
   enzyme: LL-diaminopimelate aminotransferase, encoded by Zm00032ab008660, Zm00032ab014630, Zm00032ab332740, Zm00032ab413510
6. L,L-diaminopimelate => meso-diaminopimelate (EC 5.1.1.7; DIAMINOPIMEPIM-RXN)
   enzyme: diaminopimelate epimerase, encoded by Zm00032ab029870, Zm00032ab140690, Zm00032ab401410
7. meso-diaminopimelate + H+ => L-lysine + CO2 (EC 4.1.1.20; DIAMINOPIMDECARB-RXN)
   enzyme: diaminopimelate decarboxylase, encoded by Zm00032ab169160, Zm00032ab425060

Genes (29): Zm00032ab066950, Zm00032ab083590, Zm00032ab098130, Zm00032ab100820, Zm00032ab146520, Zm00032ab182780, Zm00032ab182790, Zm00032ab182800, Zm00032ab187230, Zm00032ab204590, Zm00032ab305190, Zm00032ab311990, Zm00032ab322240, Zm00032ab221790, Zm00032ab075970, Zm00032ab236950, Zm00032ab405990, Zm00032ab001340, Zm00032ab181320, Zm00032ab415830, Zm00032ab008660, Zm00032ab014630, Zm00032ab332740, Zm00032ab413510, Zm00032ab029870, Zm00032ab140690, Zm00032ab401410, Zm00032ab169160, Zm00032ab425060
